Organism: Amaranthus hypochondriacus
Source: AhypochondriacusCyc enzyme list, placed on PMN pathways by enzyme name (computationally predicted pathway/genome database)

Reactions in order:
1. UDP-α-D-glucuronate => UDP-α-D-galacturonate (EC 5.1.3.6)
   enzyme: UDP-glucuronate 4-epimerase, encoded by AH018761, AH021022, AH009113, AH006492, AH020575

Genes (5): AH018761, AH021022, AH009113, AH006492, AH020575

The pathway described above is: UDP-α-D-galacturonate biosynthesis I (from UDP-D-glucuronate)

Identifier: PWY-4861
Synonyms: UDP-galacturonic acid biosynthesis; UDP-GalA biosynthesis; UDP-D-galacturonate biosynthesis I (from UDP-D-glucuronate)
Pathway class: UDP-sugar Biosynthesis
Part of: UDP-sugars interconversion
Evidence in the reference record: computational

Summary (from the reference record of this pathway):
General Information: Galacturonate (GalA) is a major sugar residue of plant polysaccharides and a minor component of some plant arabinogalactan proteins [PMID 8727785]. GalA is also found in various cell-surface polysaccharides of different Gram-negative and Gram-positive bacteria (for review, see [PMID 15563616]). The incorporation of GalA into those polysaccharides is performed by transfer of the GalA residue from its activated nucleotide-sugar form: UDP-α-D-galacturonate (UDP-GalA). This nucleotide sugar is formed through the conversion of UDP-α-D-glucuronate (UDP-GlcA) to UDP-GalA by a nucleotide-sugar 4-epimerase. For some plants, the UDP-α-D-glucuronate biosynthesis (from myo-inositol) leading to the formation of UDP-GlcA from myo-inositol was shown to be a major source of UDP-GalA. However, myo-inositol is not always a quantitatively important source of carbon for cell wall uronide and pentose units.
